Lipid and atherosclerosis - Carlito syrichta (Philippine tarsier)
KEGG pathway csyr05417
Organism: Carlito syrichta (Philippine tarsier) (Eukaryotes > Animals > Mammals > Primates)
Derived from the reference map by orthology, which does not show that the pathway is active here.
Class: Human Diseases > Cardiovascular disease

[Interactions and regulation (reference wiring, genes placed by orthology)]
- [Protein]-N(epsilon)-(carboxymethyl)lysine/[Protein]-N(epsilon)-(carboxyethyl)lysine/[Protein]-pyrraline activates OLR1 and AGER.
- AGER indirectly activates Hydrogen peroxide/Superoxide.
- AGER indirectly activates the complex of RAC1/103264336 [RAC1] + NOX1/CYBB + 103277354 [CYBA] + NCF1 + NCF2 + NCF4.
- The complex of RAC1/103264336 [RAC1] + NOX1/CYBB + 103277354 [CYBA] + NCF1 + NCF2 + NCF4 activates Hydrogen peroxide/Superoxide.
- Hydrogen peroxide/Superoxide indirectly activates SRC.
- SRC activates RAC1/103264336 [RAC1], CDC42 and HRAS/KRAS/NRAS.
- SRC indirectly activates JAK2.
- JAK2 activates STAT3/103273032 [STAT3]/103277171 [STAT3] by phosphorylation.
- HRAS/KRAS/NRAS activates MAPK1/MAPK3 and MAPK11 group (MAPK11, MAPK12, MAPK14, MAPK13).
- MAPK11 group indirectly activates NFKB1/RELA.
- NFKB1/RELA represses expression of NOS3 and BCL2.
- NFKB1/RELA activates SELE, SELP, ICAM1, VCAM1, 103264824 [CCL2], CXCL8/103266387 [IL8], MMP1/MMP9/103277140 [MMP3], FAS, IL1B, IL6 and TNF.
- MAPK1/MAPK3 indirectly activates NFKB1/RELA.
- CDC42 activates MAP2K4/MAP2K7 and MAP2K3/103254297 [MAP2K6].
- MAP2K3/103254297 [MAP2K6] activates MAPK11 group by phosphorylation.
- MAP2K4/MAP2K7 activates MAPK9/MAPK10/MAPK8 by phosphorylation.
- MAPK9/MAPK10/MAPK8 activates FOS/JUN by phosphorylation.
- FOS/JUN induces expression of 103264824 [CCL2], ICAM1 and CXCL8/103266387 [IL8].
- RAC1/103264336 [RAC1] activates MAP2K4/MAP2K7 and MAP2K3/103254297 [MAP2K6].
- OLR1 activates ROCK2.
- OLR1 binds ARHGEF1.
- OLR1 indirectly activates MAPK9/MAPK10/MAPK8, PRKCA and the complex of RAC1/103264336 [RAC1] + NOX1/CYBB + 103277354 [CYBA] + NCF1 + NCF2 + NCF4.
- ARHGEF1 activates MMP1 and RHOA/103253660 [RHOA].
- MMP1 activates RHOA/103253660 [RHOA].
- RHOA/103253660 [RHOA] activates ROCK2.
- ROCK2 inhibits NOS3 by phosphorylation.
- PRKCA indirectly activates POU2F1/POU2F3/POU2F2.
- POU2F1/POU2F3/POU2F2 induces expression of OLR1, CD40 and CD40LG.
- POU2F1/POU2F3/POU2F2 represses expression of CYP1A1 group (CYP1A1, CYP2B6, CYP2C128, CYP2J2).
- MAPK9/MAPK10/MAPK8 indirectly inhibits SOD2.
- PIK3CD group (PIK3CD, PIK3CA, PIK3CB, PIK3R1, PIK3R3) activates Phosphatidylinositol-3,4,5-trisphosphate.
- Phosphatidylinositol-3,4,5-trisphosphate activates AKT1/AKT2/103254239 [AKT].
- AKT1/AKT2/103254239 [AKT] activates BCL2L1 and BCL2.
- AKT1/AKT2/103254239 [AKT] activates NOS3 by phosphorylation.
- AKT1/AKT2/103254239 [AKT] inhibits BAX by phosphorylation.
- HSPD1 group (HSPD1, HSPA6, HSPA2, HSPA4, HSP90AA1, HSP90AB1, HSP90B1, 103258643 [HSPA1_6_8], 103258654 [HSPA1_6_8], 103260333 [HSPA1_6_8], 103271292 [HSPA1_6_8], 103275796 [HSPA1_6_8]) activates TLR2.
- TLR2 activates the complex of MYD88 + TIRAP.
- NCF1 indirectly activates Hydrogen peroxide/Superoxide.
- LBP binds CD14.
- CD14 activates TLR4.
- TLR4 activates the complex of MYD88 + TIRAP and TICAM2.
- LY96 binds TLR4.
- MYD88 activates the complex of IRAK1 + TRAF6 + IRAK4.
- TRAF6 activates the complex of MAP3K7 + TAB2.
- The complex of TRAF3 + MIB2/MIB1 activates TANK.
- TANK activates the complex of TBK1 + IKBKE.
- The complex of TBK1 + IKBKE activates IRF3 by phosphorylation.
- IRF3 induces expression of IFNB1 group (IFNB1, 103260907 [IFNA], 103260908 [IFNA], 103260910 [IFNA], 103274154 [IFNA], 103274155 [IFNA], 103274156 [IFNA], 103274157 [IFNA], 103274161 [IFNA], 103274163 [IFNA], 103274165 [IFNA], 103274168 [IFNA]).
- MAP3K7 activates CHUK/IKBKB/IKBKG, MAP2K3/103254297 [MAP2K6] and MAP2K4/MAP2K7 by phosphorylation.
- CHUK/IKBKB/IKBKG phosphorylates NFKBIA.
- NFKB1/RELA induces expression of SELE, SELP, ICAM1, VCAM1, 103264824 [CCL2], CXCL8/103266387 [IL8], MMP1/MMP9/103277140 [MMP3], FAS, IL1B, IL6 and TNF.
- CD36 binds LYN.
- LYN activates PTK2 and VAV2/103267580 [VAV].
- VAV2/103267580 [VAV] activates RAC1/103264336 [RAC1].
- RAC1/103264336 [RAC1] activates the complex of NOX1/CYBB + 103277354 [CYBA] + NCF1 + NCF2 + NCF4.
- The complex of PPARG + RXRA/RXRB/RXRG induces expression of CD36 and PPARG.
- TLR2/TLR4/TLR6 activates the complex of MYD88 + TIRAP.
- TLR2/TLR4/TLR6 indirectly activates MAPK1/MAPK3.
- MAPK1/MAPK3 indirectly activates RAP1A group (RAP1A, 103250369 [RAP1B], 103253054 [RAP1B], 103253055 [RAP1B], 103268438 [RAP1B]).
- RAP1A group activates RAC1/103264336 [RAC1].
- OLR1 indirectly activates the complex of NOX1/CYBB + 103277354 [CYBA] + NCF1 + NCF2 + NCF4.
- 103277354 [CYBA] activates Hydrogen peroxide/Superoxide.
- Hydrogen peroxide/Superoxide indirectly activates NFKB1/RELA.
- NFKB1/RELA induces expression of CCL5, 103271195 [CCL3], CXCL1, IL12A/IL12B, NLRP3, IL18 and OLR1.
- MYD88 activates the complex of IRAK1 + TRAF6 + IRAK4.
- Calcium cation activates CAMK2B group (CAMK2B, CAMK2A, CAMK2G, CAMK2D).
- CAMK2B group indirectly activates Hydrogen peroxide.
- TRAF6 activates the complex of MAP3K7 + TAB2.
- The complex of MAP3K7 + TAB2 activates CHUK/IKBKB/IKBKG by phosphorylation.
- NFKBIA dissociates from NFKB1/RELA.
- HSPA5 inhibits ATF6, EIF2AK3 and ERN1.
- ERN1 activates TRAF2.
- TRAF2 activates MAP3K7, MAP3K5 and XBP1.
- MAP3K5 activates MAPK9/MAPK10/MAPK8 by phosphorylation.
- MAP3K7 indirectly activates NFKB1/RELA.
- EIF2AK3 activates EIF2S1.
- EIF2S1 activates ATF4.
- ATF4 induces expression of DDIT3.
- DDIT3 induces expression of ERO1A.
- ERO1A indirectly activates 103256992 [ITPR1].
- NLRP3 binds PYCARD.
- PYCARD binds 103267233 [CASP1].
- 103267233 [CASP1] activates 103267233 [CASP1].
- 103267233 [CASP1] activates IL1B and IL18.
- VLDLR activates PIK3CD group.
- Phosphatidylinositol-3,4,5-trisphosphate activates PDPK1 and PLCB1 group (PLCB1, PLCB4, PLCB2, PLCB3, PLCG1).
- PLCB1 group activates D-myo-Inositol 1,4,5-trisphosphate.
- PDPK1 activates AKT1/AKT2/103254239 [AKT].
- AKT1/AKT2/103254239 [AKT] inhibits GSK3B by phosphorylation.
- GSK3B inhibits NFATC1/NFATC2/NFATC3 by phosphorylation.
- Calcium cation binds CALML4 group (CALML4, CALML6, 103250483 [CALM], 103252808 [CALM], 103255950 [CALM], 103257967 [CALM], 103261438 [CALM], 103268605 [CALM]).
- CALML4 group activates PPP3CA group (PPP3CA, PPP3CC, PPP3CB, PPP3R2, PPP3R1).
- PPP3CA group activates NFATC1/NFATC2/NFATC3 by dephosphorylation.
- TNF activates TNFRSF1A.
- TNFRSF1A indirectly activates CASP8.
- CASP8 activates BID, CASP6, 103257846 [CASP3] and CASP7.
- FASLG activates FAS.
- FAS indirectly activates CASP8.
- OLR1 indirectly inhibits BCL2.
- OLR1 indirectly induces expression of BAX.
- BCL2 inhibits BAX.
- 103255326 [CYC]/103274909 [CYC]/110596190 [CYC] activates CASP9.
- 103255326 [CYC]/103274909 [CYC]/110596190 [CYC] binds APAF1.
- CASP9 activates CASP6, 103257846 [CASP3] and CASP7.

[Genes]
- PIK3CD (103251553): phosphatidylinositol 4,5-bisphosphate 3-kinase catalytic subunit delta isoform isoform X1 [K00922; EC 2.7.1.153]
- PIK3CA (103266233): phosphatidylinositol 4,5-bisphosphate 3-kinase catalytic subunit alpha isoform [K00922; EC 2.7.1.153]
- PIK3CB (103276054): phosphatidylinositol 4,5-bisphosphate 3-kinase catalytic subunit beta isoform isoform X2 [K00922; EC 2.7.1.153]
- PLCG1 (103262907): 1-phosphatidylinositol 4,5-bisphosphate phosphodiesterase gamma-1 isoform X1 [K01116; EC 3.1.4.11]
- 103267233: caspase-1-like [K01370; EC 3.4.22.36]
- MMP1 (103277141): interstitial collagenase [K01388; EC 3.4.24.7]
- 103277140: stromelysin-1 [K01394; EC 3.4.24.17]
- MMP9 (103260266): matrix metalloproteinase-9 [K01403; EC 3.4.24.35]
- APAF1 (103251017): apoptotic protease-activating factor 1 isoform X1 [K02084]
- BAX (103256231): apoptosis regulator BAX isoform X1 [K02159]
- BCL2 (103274703): apoptosis regulator Bcl-2 [K02161]
- 103250483: calmodulin-like isoform X3 [K02183]
- 103252808: calmodulin isoform X1 [K02183]
- 103255950: calmodulin-like [K02183]
- 103257967: calmodulin-like [K02183]
- 103261438: calmodulin-like [K02183]
- CALML4 (103264241): LOW QUALITY PROTEIN: calmodulin-like protein 4 [K02183]
- 103268605: calmodulin isoform X3 [K02183]
- CALML6 (103274844): calmodulin-like protein 6 [K02183]
- 103257846: caspase-3 [K02187; EC 3.4.22.56]
- NFKB1 (103274648): nuclear factor NF-kappa-B p105 subunit isoform X1 [K02580]
- PIK3R1 (103262537): phosphatidylinositol 3-kinase regulatory subunit alpha isoform X2 [K02649]
- PIK3R3 (103272136): phosphatidylinositol 3-kinase regulatory subunit gamma isoform X2 [K02649]
- PRKCA (103269994): protein kinase C alpha type [K02677; EC 2.7.11.13]
- HRAS (103250130): GTPase HRas isoform X1 [K02833]
- GSK3B (103258382): glycogen synthase kinase-3 beta [K03083; EC 2.7.11.26]
- TNF (103270149): tumor necrosis factor [K03156]
- TNFRSF1A (103250566): tumor necrosis factor receptor superfamily member 1A [K03158]
- CD40 (103260263): tumor necrosis factor receptor superfamily member 5 isoform X2 [K03160]
- CD40LG (103272733): CD40 ligand isoform X1 [K03161]
- TRAF2 (103252426): TNF receptor-associated factor 2 [K03173; EC 2.3.2.27]
- TRAF3 (103250762): TNF receptor-associated factor 3 isoform X1 [K03174]
- TRAF6 (103263671): TNF receptor-associated factor 6 [K03175; EC 2.3.2.27]
- EIF2S1 (103274470): eukaryotic translation initiation factor 2 subunit 1 [K03237]
- HSPA6 (103256412): heat shock 70 kDa protein 6 [K03283]
- 103258643: heat shock 70 kDa protein 1-like [K03283]
- 103258654: LOW QUALITY PROTEIN: heat shock 70 kDa protein 1-like [K03283]
- 103260333: LOW QUALITY PROTEIN: heat shock 70 kDa protein II-like [K03283]
- 103271292: LOW QUALITY PROTEIN: heat shock 70 kDa protein 1-like [K03283]
- 103275796: heat shock cognate 71 kDa protein isoform X2 [K03283]
- HSPD1 (103265412): 60 kDa heat shock protein, mitochondrial isoform X1 [K04077; EC 5.6.1.7]
- HSP90AA1 (103266451): heat shock protein HSP 90-alpha [K04079]
- HSP90AB1 (103271234): heat shock protein HSP 90-beta isoform X2 [K04079]
- PPP3CA (103263669): serine/threonine-protein phosphatase 2B catalytic subunit alpha isoform isoform X1 [K04348; EC 3.1.3.16]
- PPP3CC (103265906): serine/threonine-protein phosphatase 2B catalytic subunit gamma isoform isoform X1 [K04348; EC 3.1.3.16]
- PPP3CB (103266637): serine/threonine-protein phosphatase 2B catalytic subunit beta isoform isoform X1 [K04348; EC 3.1.3.16]
- RAP1A (103271454): Ras-related protein Rap-1A [K04353]
- MAPK1 (103265435): mitogen-activated protein kinase 1 isoform X1 [K04371; EC 2.7.11.24]
- MAPK3 (103274188): mitogen-activated protein kinase 3 [K04371; EC 2.7.11.24]
- ATF4 (103267309): cyclic AMP-dependent transcription factor ATF-4 isoform X2 [K04374]
- FOS (103266527): proto-oncogene c-Fos [K04379]
- FASLG (103273211): tumor necrosis factor ligand superfamily member 6 isoform X1 [K04389]
- FAS (103273943): tumor necrosis factor receptor superfamily member 6 [K04390]
- CD14 (103277118): monocyte differentiation antigen CD14 [K04391]
- 103264336: ras-related C3 botulinum toxin substrate 1 [K04392]
- RAC1 (103273938): ras-related C3 botulinum toxin substrate 1 [K04392]
- CDC42 (103265024): cell division control protein 42 homolog [K04393]
- CASP6 (103277342): caspase-6 [K04396; EC 3.4.22.59]
- CASP7 (103252552): caspase-7 isoform X1 [K04397; EC 3.4.22.60]
- CASP8 (103273365): caspase-8 [K04398; EC 3.4.22.61]
- CASP9 (103260483): caspase-9 [K04399; EC 3.4.22.62]
- TAB2 (103254079): TGF-beta-activated kinase 1 and MAP3K7-binding protein 2 [K04404]
- MAP3K5 (103256327): mitogen-activated protein kinase kinase kinase 5 [K04426; EC 2.7.11.25]
- MAP3K7 (103259721): mitogen-activated protein kinase kinase kinase 7 isoform X2 [K04427; EC 2.7.11.25]
- MAP2K4 (103274589): dual specificity mitogen-activated protein kinase kinase 4 isoform X1 [K04430; EC 2.7.12.2]
- MAP2K7 (103251143): dual specificity mitogen-activated protein kinase kinase 7 [K04431; EC 2.7.12.2]
- MAP2K3 (103264569): dual specificity mitogen-activated protein kinase kinase 3 [K04432; EC 2.7.12.2]
- 103254297: LOW QUALITY PROTEIN: dual specificity mitogen-activated protein kinase kinase 6 [K04433; EC 2.7.12.2]
- MAPK9 (103252280): mitogen-activated protein kinase 9 isoform X1 [K04440; EC 2.7.11.24]
- MAPK10 (103255312): mitogen-activated protein kinase 10 isoform X1 [K04440; EC 2.7.11.24]
- MAPK8 (103272968): mitogen-activated protein kinase 8 isoform X5 [K04440; EC 2.7.11.24]
- MAPK11 (103249454): mitogen-activated protein kinase 11 [K04441; EC 2.7.11.24]
- MAPK12 (103249455): mitogen-activated protein kinase 12 [K04441; EC 2.7.11.24]
- MAPK14 (103263391): mitogen-activated protein kinase 14 [K04441; EC 2.7.11.24]
- MAPK13 (103263392): mitogen-activated protein kinase 13 [K04441; EC 2.7.11.24]
- NFATC1 (103266669): nuclear factor of activated T-cells, cytoplasmic 1 [K04446]
- JAK2 (103250706): tyrosine-protein kinase JAK2 isoform X1 [K04447; EC 2.7.10.2]
- JUN (103274529): transcription factor AP-1 [K04448]
- TP53 (103264637): cellular tumor antigen p53 [K04451]
- DDIT3 (103263160): DNA damage-inducible transcript 3 protein [K04452]
- 103254239: RAC-gamma serine/threonine-protein kinase [K04456; EC 2.7.11.1]
- AKT1 (103257728): LOW QUALITY PROTEIN: RAC-alpha serine/threonine-protein kinase [K04456; EC 2.7.11.1]
- AKT2 (103263958): RAC-beta serine/threonine-protein kinase [K04456; EC 2.7.11.1]
- CHUK (103263189): inhibitor of nuclear factor kappa-B kinase subunit alpha [K04467; EC 2.7.11.10]
- RHOA (103250976): transforming protein RhoA isoform X1 [K04513]
- 103253660: transforming protein RhoA-like [K04513]
- CAMK2B (103259587): calcium/calmodulin-dependent protein kinase type II subunit beta [K04515; EC 2.7.11.17]
- CAMK2A (103263365): calcium/calmodulin-dependent protein kinase type II subunit alpha isoform X2 [K04515; EC 2.7.11.17]
- CAMK2G (103271500): calcium/calmodulin-dependent protein kinase type II subunit gamma [K04515; EC 2.7.11.17]
- CAMK2D (103274919): calcium/calmodulin-dependent protein kinase type II subunit delta isoform X1 [K04515; EC 2.7.11.17]
- IL1B (103259440): interleukin-1 beta [K04519]
- SOD2 (103276928): superoxide dismutase [Mn], mitochondrial isoform X1 [K04564; EC 1.15.1.1]
- BCL2L1 (103252019): bcl-2-like protein 1 isoform X1 [K04570]
- STAT3 (103267743): LOW QUALITY PROTEIN: signal transducer and activator of transcription 3 [K04692]
- 103273032: signal transducer and activator of transcription 3 [K04692]
- 103277171: LOW QUALITY PROTEIN: signal transducer and activator of transcription 3-like [K04692]
- BID (103274231): BH3-interacting domain death agonist [K04726]
- MYD88 (103270832): myeloid differentiation primary response protein MyD88 isoform X1 [K04729]
- IRAK1 (103274081): interleukin-1 receptor-associated kinase 1 [K04730; EC 2.7.11.1]
- IRAK4 (103276369): interleukin-1 receptor-associated kinase 4 [K04733; EC 2.7.11.1]
- NFKBIA (103273993): NF-kappa-B inhibitor alpha [K04734]
- RELA (103252103): transcription factor p65 [K04735]
- 103256992: inositol 1,4,5-triphosphate receptor type 1 [K04958]
- LBP (103258843): lipopolysaccharide-binding protein [K05399]
- LY96 (103273346): lymphocyte antigen 96 isoform X2 [K05400]
- TIRAP (103270561): toll/interleukin-1 receptor domain-containing adapter protein isoform X1 [K05403]
- IL6 (103268608): interleukin-6 [K05405]
- IL12A (103258245): interleukin-12 subunit alpha isoform X1 [K05406]
- 103271195: C-C motif chemokine 3 [K05408]
- TICAM2 (103275027): TIR domain-containing adapter molecule 2 [K05409]
- TBK1 (103271912): serine/threonine-protein kinase TBK1 [K05410; EC 2.7.11.10]
- IRF3 (103249777): interferon regulatory factor 3 isoform X2 [K05411]
- 103260907: interferon alpha [K05414]
- 103260908: interferon alpha [K05414]
- 103260910: interferon alpha [K05414]
- 103274154: interferon alpha [K05414]
- 103274155: interferon alpha [K05414]
- 103274156: interferon alpha [K05414]
- 103274157: interferon alpha [K05414]
- 103274161: interferon alpha [K05414]
- 103274163: interferon alpha [K05414]
- 103274165: interferon alpha [K05414]
- 103274168: interferon alpha [K05414]
- IFNB1 (103260915): interferon beta [K05415]
- IL12B (103265030): interleukin-12 subunit beta isoform X1 [K05425]
- IL18 (103268016): interleukin-18 isoform X1 [K05482]
- CXCL1 (103261912): growth-regulated alpha protein [K05505]
- NFE2L2 (103263178): nuclear factor erythroid 2-related factor 2 isoform X1 [K05638]
- ABCA1 (103276045): ATP-binding cassette, subfamily A (ABC1), member 1 [K05641]
- ABCG1 (103254869): ATP-binding cassette, subfamily G (WHITE), member 1 [K05679]
- SRC (103273857): proto-oncogene tyrosine-protein kinase Src [K05704; EC 2.7.10.2]
- PTK2 (103249709): focal adhesion kinase 1 isoform X1 [K05725; EC 2.7.10.2]
- VAV2 (103265889): guanine nucleotide exchange factor VAV2 [K05730]
- 103267580: guanine nucleotide exchange factor VAV3-like [K05730]
- LYN (103259066): tyrosine-protein kinase Lyn isoform X1 [K05854; EC 2.7.10.2]
- PLCB1 (103257479): 1-phosphatidylinositol 4,5-bisphosphate phosphodiesterase beta-1 isoform X1 [K05858; EC 3.1.4.11]
- PLCB4 (103261218): 1-phosphatidylinositol 4,5-bisphosphate phosphodiesterase beta-4 isoform X1 [K05858; EC 3.1.4.11]
- PLCB2 (103272341): 1-phosphatidylinositol 4,5-bisphosphate phosphodiesterase beta-2 [K05858; EC 3.1.4.11]
- PLCB3 (103275147): 1-phosphatidylinositol 4,5-bisphosphate phosphodiesterase beta-3 [K05858; EC 3.1.4.11]
- CD36 (103264695): platelet glycoprotein 4 [K06259]
- PPP3R2 (103255431): calcineurin subunit B type 2 [K06268]
- PPP3R1 (110595246): calcineurin subunit B type 1 [K06268]
- PDPK1 (103265584): 3-phosphoinositide-dependent protein kinase 1 [K06276; EC 2.7.11.1]
- ICAM1 (103262952): intercellular adhesion molecule 1 [K06490]
- SELE (103263683): E-selectin [K06494]
- SELP (103263681): P-selectin [K06496]
- VCAM1 (103267098): vascular cell adhesion protein 1 isoform X1 [K06527]
- IKBKB (103256847): inhibitor of nuclear factor kappa-B kinase subunit beta isoform X1 [K07209; EC 2.7.11.10]
- IKBKG (103255498): NF-kappa-B essential modulator [K07210]
- IKBKE (103257998): inhibitor of nuclear factor kappa-B kinase subunit epsilon isoform X2 [K07211; EC 2.7.11.10]
- CYP1A1 (103271646): cytochrome P450 1A1 isoform X1 [K07408; EC 1.14.14.1]
- CYP2J2 (103256114): cytochrome P450 2J2 [K07418; EC 1.14.14.1, 1.14.14.73, 1.14.14.74, 1.14.14.75]
- KRAS (103263630): GTPase KRas isoform X2 [K07827]
- NRAS (103259236): GTPase NRas [K07828]
- 103250369: ras-related protein Rap-1b isoform X1 [K07836]
- 103253054: ras-related protein Rap-1b isoform X1 [K07836]
- 103253055: ras-related protein Rap-1b isoform X1 [K07836]
- 103268438: ras-related protein Rap-1b-like protein [K07836]
- NOX1 (103266034): NADPH oxidase 1 isoform X1 [K08008]
- 103277354: cytochrome b-245 light chain [K08009]
- NCF2 (103276970): neutrophil cytosol factor 2 [K08010]
- NCF1 (103270043): LOW QUALITY PROTEIN: neutrophil cytosol factor 1 [K08011]
- NCF4 (103258621): neutrophil cytosolic factor 4 [K08012]
- RXRA (103256225): retinoic acid receptor RXR-alpha [K08524]
- RXRB (103262656): retinoic acid receptor RXR-beta isoform X2 [K08525]
- RXRG (103273644): retinoic acid receptor RXR-gamma isoform X1 [K08526]
- PPARG (103263751): peroxisome proliferator-activated receptor gamma isoform X1 [K08530]
- 103255326: cytochrome c [K08738]
- 103274909: cytochrome c [K08738]
- 110596190: cytochrome c [K08738]
- APOA1 (103258195): apolipoprotein A-I isoform X1 [K08757]
- APOA4 (103258197): apolipoprotein A-IV [K08760]
- OLR1 (103276265): oxidised low-density lipoprotein receptor 1 [K08763]
- ERN1 (103262804): serine/threonine-protein kinase/endoribonuclease IRE1 [K08852; EC 2.7.11.1, 3.1.26.-]
- EIF2AK3 (103264913): eukaryotic translation initiation factor 2-alpha kinase 3 [K08860; EC 2.7.11.1]
- XBP1 (103273582): LOW QUALITY PROTEIN: X-box-binding protein 1 [K09027]
- ATF6 (103263709): cyclic AMP-dependent transcription factor ATF-6 alpha [K09054]
- POU2F1 (103252856): POU domain, class 2, transcription factor 1 isoform X3 [K09364]
- POU2F3 (103261834): POU domain, class 2, transcription factor 3 [K09364]
- POU2F2 (103269851): POU domain, class 2, transcription factor 2 isoform X3 [K09364]
- HSP90B1 (103266484): endoplasmin isoform X2 [K09487]
- HSPA4 (103254332): heat shock 70 kDa protein 4 isoform X1 [K09489]
- HSPA5 (103262579): 78 kDa glucose-regulated protein [K09490; EC 5.6.1.10]
- CXCL8 (103259317): interleukin-8 [K10030]
- 103266387: interleukin 8 [K10030]
- TLR2 (103274468): toll-like receptor 2 [K10159]
- TLR4 (103255573): toll-like receptor 4 isoform X1 [K10160]
- TLR6 (103255062): toll-like receptor 6 [K10169]
- MIB2 (103250491): E3 ubiquitin-protein ligase MIB2 [K10645; EC 2.3.2.27]
- MIB1 (103251274): E3 ubiquitin-protein ligase MIB1 [K10645; EC 2.3.2.27]
- ERO1A (103259163): ERO1-like protein alpha [K10950; EC 1.8.4.-]
- ARHGEF1 (103273601): rho guanine nucleotide exchange factor 1 [K12330]
- LDLR (103271413): low-density lipoprotein receptor [K12473]
- CCL5 (103265808): C-C motif chemokine 5 [K12499]
- TANK (103251333): TRAF family member-associated NF-kappa-B activator [K12650]
- PYCARD (103264397): apoptosis-associated speck-like protein containing a CARD isoform X1 [K12799]
- NLRP3 (103263576): NACHT, LRR and PYD domains-containing protein 3 isoform X1 [K12800]
- NOS3 (103275280): nitric oxide synthase, endothelial isoform X1 [K13242; EC 1.14.13.39]
- APOB (103268903): apolipoprotein B-100 [K14462]
- 103264824: C-C motif chemokine 2 [K14624]
- NFATC2 (103276035): nuclear factor of activated T-cells, cytoplasmic 2 isoform X1 [K17332]
- NFATC3 (103268196): nuclear factor of activated T-cells, cytoplasmic 3 isoform X1 [K17333]
- ROCK2 (103267985): rho-associated protein kinase 2 isoform X1 [K17388; EC 2.7.11.39]
- CYP2B6 (103268360): cytochrome P450 2B6 [K17709; EC 1.14.14.-]
- CYP2C128 (103260641): cytochrome P450 2C20-like isoform X1 [K17718; EC 1.14.14.1]
- AGER (103271313): receptor for advanced glycosylation end products [K19722]
- VLDLR (103251104): very low-density lipoprotein receptor [K20053]
- CYBB (103266963): cytochrome b-245 heavy chain isoform X1 [K21421; EC 1.-.-.-]
- HSPA2 (103261194): heat shock-related 70 kDa protein 2 isoform X1 [K26598]
